Organism: Shewanella sediminis HAW-EB3. Proteins placed by automatic annotation (unreviewed entries).

Member: dTDP-4-dehydrorhamnose reductase (EC 1.1.1.133). Genes: Ssed_0106 (A8FPE6), Ssed_3011 (A8FXP2)
  dTDP-beta-L-rhamnose + NADP(+) = dTDP-4-dehydro-beta-L-rhamnose + NADPH + H(+) [RHEA:21796]
Member: UDP-N-acetylglucosamine--undecaprenyl-phosphate N-acetylglucosaminephosphotransferase (EC 2.7.8.33). Genes: wecA (Ssed_3031, A8FXR2)
  di-trans,octa-cis-undecaprenyl phosphate + UDP-N-acetyl-alpha-D-glucosamine = N-acetyl-alpha-D-glucosaminyl-di-trans,octa-cis-undecaprenyl diphosphate + UMP [RHEA:28090]

Pathway: LPS O-antigen biosynthesis (bacterial outer membrane biogenesis) in Shewanella sediminis HAW-EB3.
